# Glycerolipid metabolism - Luidia clathrata (European starfish)
KEGG pathway arun00561
Organism: Luidia clathrata (European starfish) (Eukaryotes > Animals > other Deuterostomes > Echinoderms)
Genes are placed on KEGG's reference pathway by orthology. The organism may not use every step.
Class: Metabolism > Lipid metabolism

Triacylglycerol biosynthesis (module M00089, complete in this genome):
1) sn-Glycerol 3-phosphate => 1-Acyl-sn-glycerol 3-phosphate. sn-Glycerol 3-phosphate + Acyl-CoA <=> 1-Acyl-sn-glycerol 3-phosphate + CoA (R00851, EC 2.3.1.15). Catalysed by glycerol-3-phosphate O-acyltransferase 1/2: 117294584; glycerol-3-phosphate O-acyltransferase 3/4: 117295029.
2) 1-Acyl-sn-glycerol 3-phosphate => Phosphatidate. Phosphatidate + CoA <=> 1-Acyl-sn-glycerol 3-phosphate + Acyl-CoA (R02241, EC 2.3.1.51). Catalysed by lysophosphatidate acyltransferase: 117303137, 117303282, 117306991; lysocardiolipin and lysophospholipid acyltransferase: 117300908; lysophospholipid acyltransferase 1/2: 117300585; lysophosphatidic acid acyltransferase / lysophosphatidylinositol acyltransferase: 117296770; lysophosphatidiate acyltransferase: 117304602.
3) Phosphatidate => 1,2-Diacyl-sn-glycerol. Phosphatidate + H2O <=> 1,2-Diacyl-sn-glycerol + Orthophosphate (R02239, EC 3.1.3.4). Catalysed by phospholipid phosphatase: 117290172, 117290779; phosphatidate phosphatase LPIN: 117300826; diacylglycerol diphosphate phosphatase / phosphatidate phosphatase: 117294787.
4) 1,2-Diacyl-sn-glycerol => Triacylglycerol. Triacylglycerol + CoA <=> 1,2-Diacyl-sn-glycerol + Acyl-CoA (R02251, EC 2.3.1.20). Catalysed by diacylglycerol O-acyltransferase 1: 117289489.

Acylglycerol degradation (module M00098, complete in this genome):
1) Triacylglycerol => 1,2-Diacyl-sn-glycerol. Triacylglycerol + H2O <=> 1,2-Diacyl-sn-glycerol + Fatty acid (R02250, EC 3.1.1.3). Catalysed by patatin-like phospholipase domain-containing protein 3: 117298903; pancreatic triacylglycerol lipase: 117297688, 117297689, 117299957, 117300670, 117300726; pancreatic lipase-related protein 3: 117297729.
2) 1,2-Diacyl-sn-glycerol => 1-Acylglycerol. 1,2-Diacyl-sn-glycerol + H2O <=> 1-Acylglycerol + Fatty acid (R02687, EC 3.1.1.3). Catalysed by patatin-like phospholipase domain-containing protein 3: 117298903; pancreatic triacylglycerol lipase: 117297688, 117297689, 117299957, 117300670, 117300726; pancreatic lipase-related protein 3: 117297729.
3) 1-Acylglycerol => Glycerol. 1-Acylglycerol + H2O <=> Glycerol + Fatty acid (R01351, EC 3.1.1.23). Catalysed by acylglycerol lipase: 117307085; abhydrolase domain-containing protein 16A: 117303176.

Further reactions:
- Glycerol => sn-Glycerol 3-phosphate. ATP + Glycerol <=> ADP + sn-Glycerol 3-phosphate (R00847, EC 2.7.1.30). Catalysed by glycerol kinase: 117301588.
- 1-Acylglycerol => 1-Acyl-sn-glycerol 3-phosphate. ATP + 1-Acylglycerol <=> ADP + 1-Acyl-sn-glycerol 3-phosphate (R02757, EC 2.7.1.94). Catalysed by acylglycerol kinase: 117294067.
- 1-Acylglycerol => 1,2-Diacyl-sn-glycerol. Acyl-CoA + 1-Acylglycerol <=> CoA + 1,2-Diacyl-sn-glycerol (R03755, EC 2.3.1.22). Catalysed by 2-acylglycerol O-acyltransferase 2: 117298262, 117298752; 2-acylglycerol O-acyltransferase 1: 117298538, 117298539; DGAT1/2-independent enzyme synthesizing storage lipids: 117304572.
- 1,2-Diacyl-sn-glycerol => Phosphatidate. ATP + 1,2-Diacyl-sn-glycerol <=> ADP + Phosphatidate (R02240, EC 2.7.1.107). Catalysed by diacylglycerol kinase (ATP): 117288190, 117291819, 117298554, 117300708.
- 1-Acylglycerol => 1,2-Diacyl-sn-glycerol. 2,3-Dehydroacyl-CoA + 1-Acylglycerol <=> CoA + 1,2-Diacyl-sn-glycerol (R03756, EC 2.3.1.22). Catalysed by 2-acylglycerol O-acyltransferase 2: 117298262, 117298752; 2-acylglycerol O-acyltransferase 1: 117298538, 117298539; DGAT1/2-independent enzyme synthesizing storage lipids: 117304572.
- Glycerone => Glycerone phosphate. ATP + Glycerone <=> ADP + Glycerone phosphate (R01011, EC 2.7.1.29). Catalysed by triose/dihydroxyacetone kinase / FAD-AMP lyase (cyclizing): 117293352.
- Glycerol <=> D-Glyceraldehyde. Glycerol + NAD+ <=> D-Glyceraldehyde + NADH + H+ (R01036, EC 1.1.1.21). Catalysed by aldehyde reductase: 117294866.
- D-Glyceraldehyde <=> D-Glycerate. D-Glyceraldehyde + NAD+ + H2O <=> D-Glycerate + NADH + H+ (R01752, EC 1.2.1.3). Catalysed by aldehyde dehydrogenase (NAD+): 117291540, 117291868, 117295489, 117299232; aldehyde dehydrogenase family 9 member A1: 117302874; aldehyde dehydrogenase family 7 member A1: 117295611.
- D-Glycerate => 2-Phospho-D-glycerate. D-Glycerate + ATP <=> 2-Phospho-D-glycerate + ADP (R08572, EC 2.7.1.165). Catalysed by glycerate 2-kinase: 117305133.
- Glycerol <=> D-Glyceraldehyde. Glycerol + NADP+ <=> D-Glyceraldehyde + NADPH + H+ (R01041, EC 1.1.1.21). Catalysed by aldehyde reductase: 117294866.

Modules complete in this genome:
- Acylglycerol degradation (M00098)
- Triacylglycerol biosynthesis (M00089)
